L-rhamnose degradation in Conservatibacter flavescens

Class: Carbohydrate degradation. Proteins placed by automatic annotation (unreviewed entries).

Sub-pathway: glycerone phosphate from L-rhamnose
Step 1 of 3: L-rhamnose isomerase (EC 5.3.1.14). Genes: rhaA (CVP05_10435, A0A2M8S0K3)
  L-rhamnopyranose = L-rhamnulose [RHEA:23160]
Step 2 of 3: rhamnulokinase (EC 2.7.1.5). Genes: rhaB (CVP05_10430, A0A2M8S0K4)
  L-rhamnulose + ATP = L-rhamnulose 1-phosphate + ADP + H(+) [RHEA:20117]
Step 3 of 3: rhamnulose-1-phosphate aldolase (EC 4.1.2.19). Genes: rhaD (CVP05_10440, A0A2M8S0K1)
  L-rhamnulose 1-phosphate = (S)-lactaldehyde + dihydroxyacetone phosphate [RHEA:19689]
